Methionine salvage pathway

Organism: Nelumbo nucifera
Source: Plant Reactome R-NNU-1119624; GO: L-methionine salvage (GO:0071267)

Inferred computationally, by protein orthology, from the curated rice pathway; names of forms and residue numbers follow that pathway's proteins.

Part of: Amino acid metabolism

Steps in order:

(1) Methionine adenosyltransferase
Inputs: L-Met + ATP + H2O
Outputs: AdoMet + Pi + PPi
Compartment: cytosol
Catalyst: Homologues of S-adenosylmethionine synthetase (LOC_OS05G04510.1), methionine adenosyltransferase activity (EC 2.5.1.6)
Where:
  L-Met = L-methionine zwitterion
  AdoMet = S-adenosyl-L-methionine zwitterion
  Homologues of S-adenosylmethionine synthetase (LOC_OS05G04510.1) = any of NNU_09156-RA, NNU_25903-RA
Follows, from another pathway: 5-methyltetrahydropteroyltriglutamate--homocysteine S-methyltransferase (in S-adenosyl-L-methionine cycle)
Next: step 2

(2) 1-aminocyclopropane-1-carboxylate synthase
Inputs: AdoMet
Outputs: 5'-methylthioadenosine + 1-aminocyclopropane-1-carboxylate
Compartment: cytosol
Catalyst: aminocyclopropane carboxylate synthetase, 1-aminocyclopropane-1-carboxylate synthase activity (EC 4.4.1.14)
Where:
  5'-methylthioadenosine = 5'-S-methyl-5'-thioadenosine
  1-aminocyclopropane-1-carboxylate = 1-aminocyclopropanecarboxylic acid
  aminocyclopropane carboxylate synthetase = any of Homologues of aminocyclopropane carboxylate synthase (LOC_OS04G48850.1), Homologues of aminocyclopropane carboxylase synthase (LOC_OS05G10780.1), Homologues of aminocyclopropane carboxylase synthase (LOC_OS03G51740.1)
  Homologues of aminocyclopropane carboxylate synthase (LOC_OS04G48850.1) = any of NNU_04327-RA, NNU_01354-RA
  Homologues of aminocyclopropane carboxylase synthase (LOC_OS05G10780.1) = any of NNU_12026-RA, NNU_16817-RA
  Homologues of aminocyclopropane carboxylase synthase (LOC_OS03G51740.1) = any of NNU_13826-RA, NNU_25645-RA
Next: step 3
Leads on, in another pathway, to: 1-aminocyclopropane-1-carboxylate oxidase (in Ethylene biosynthesis from methionine)

(3) Methylthioadenosine nucleosidase
Inputs: 5'-methylthioadenosine + H2O
Outputs: 5-methylthioribose + Ade
Compartment: cytosol
Catalyst: NNU_13464-RA, methylthioadenosine nucleosidase activity (EC 3.2.2.16)
Where:
  5-methylthioribose = S-methyl-5-thio-D-ribose
  Ade = adenine
Next: step 4

(4) 5-methylthioribose kinase
Inputs: ATP + 5-methylthioribose
Outputs: ADP + 5-methylthioribose-1-phosphate
Compartment: cytosol
Catalyst: NNU_13659-RA, S-methyl-5-thioribose kinase activity (EC 2.7.1.100)
Where:
  5-methylthioribose-1-phosphate = S-methyl-5-thio-alpha-D-ribose 1-phosphate
Next: step 5

(5) 5-methylthioribose-1-phosphate isomerase
Inputs: 5-methylthioribose-1-phosphate
Outputs: 5-methylthioribulose-1-phosphate
Compartment: cytosol
Catalyst: NNU_11766-RA, S-methyl-5-thioribose-1-phosphate isomerase activity (EC 5.3.1.23)
Where:
  5-methylthioribulose-1-phosphate = S-methyl-5-thio-D-ribulose 1-phosphate

Members (11): NNU_01354-RA, NNU_04327-RA, NNU_09156-RA, NNU_11766-RA, NNU_12026-RA, NNU_13464-RA, NNU_13659-RA, NNU_13826-RA, NNU_16817-RA, NNU_25645-RA, NNU_25903-RA